Organism: Panicum virgatum
Source: SwitchgrassCyc enzyme list, placed on PMN pathways by enzyme name (computationally predicted pathway/genome database)

Steps:
1. ATP + L-aspartate + L-glutamine + H2O => AMP + diphosphate + L-asparagine + L-glutamate + H+ (EC 6.3.5.4)
   enzyme: L-aspartate:L-glutamine amido-ligase (AMP-forming), encoded by Pavir.4KG205100, Pavir.3NG312300, Pavir.3NG012100, Pavir.9KG477600, Pavir.3KG496600, Pavir.4NG121100, Pavir.9NG685100

Genes (7): Pavir.4KG205100, Pavir.3NG312300, Pavir.3NG012100, Pavir.9KG477600, Pavir.3KG496600, Pavir.4NG121100, Pavir.9NG685100

The pathway described above is: L-asparagine biosynthesis I

Identifier: ASPARAGINE-BIOSYNTHESIS
Pathway class: L-asparagine Biosynthesis
Part of: superpathway of L-asparagine biosynthesis
Linked pathways: L-aspartate -> L-aspartate biosynthesis
Evidence in the reference record: experimental

Summary (from the reference record of this pathway):
In addition to be a building block for protein synthesis, asparagine, along with glutamate, glutamine, and aspartate are used to transport nitrogen through out the plant, and they represent 70% total free amino acids in Arabidopsis. Nitrogen is first assimilated from the soil into glutamine and glutamate via glutamine synthetase and glutamate synthase, and later into aspartate and asparagine via aspartate aminotransferase and asparagine synthetase. There are six genes in Arabidopsis that encode aspartate aminotransferase, two for the cytosolic isoform (ASP2 and ASP4), two (ASP5 and AtAAT) for the chloroplast, one (ASP1) for mitochondrial, and one (ASP3) for peroxisomal. ASP2 encodes the major cytosolic isoform. It is responsible for synthesizing the bulk of aspartate in the light, which supplies the precursor for asparagine synthesis in the dark[PMID 12068109]. The chloroplast, mitochondrial and peroxisomal isoforms, along with malate dehydrogenase, are predicted to be involved in shuttling reducing powers (NADH) between subcellular compartments via the malate-aspartate shuttle[PMID 16623902]. There are three genes in Arabidopsis encoding asparagine synthetase. ASN1 and ASN2 are the predominantly expressed genes, and they are mainly detected in the shoots. ASN1 is indicated to be involved in asparagine synthesis in the dark, for nitrogen storage and transport. ASN2 is predicted to be involved in asparagine synthesis in the light, for protein biosynthesis, or for ammonia detoxification under ammonia rich conditions[PMID 9881155].
